A KEGG organism pathway
Organism: Leptospira weilii (Prokaryotes > Bacteria > Spirochaetota > Leptospira)
The steps and any description are KEGG's general ones. This genome's genes are matched to them by orthology.

Reactions
* Palmitoyl-CoA => Hexadecanoic acid. Palmitoyl-CoA + H2O <=> CoA + Hexadecanoic acid (R01274, EC 3.1.2.2, 3.1.2.-). Catalysed by acyl-CoA thioesterase I: FHG68_03735, FHG68_12980; acyl-CoA thioesterase: FHG68_09560.
* Stearoyl-CoA => Oleoyl-CoA. Stearoyl-CoA + 2 Ferrocytochrome b5 + Oxygen + 2 H+ <=> Oleoyl-CoA + 2 Ferricytochrome b5 + 2 H2O (R02222, EC 1.14.19.1). Catalysed by stearoyl-CoA desaturase (Delta-9 desaturase): FHG68_19745.
* Palmitoyl-CoA => Palmitoleoyl-CoA. Palmitoyl-CoA + 2 Ferrocytochrome b5 + Oxygen + 2 H+ <=> Palmitoleoyl-CoA + 2 Ferricytochrome b5 + 2 H2O (R12173, EC 1.14.19.1). Catalysed by stearoyl-CoA desaturase (Delta-9 desaturase): FHG68_19745.

This pathway is Biosynthesis of unsaturated fatty acids - Leptospira weilii.
KEGG pathway lwl01040
Class: Metabolism > Lipid metabolism
